# Protein translocation > nucleus > nucleocytoplasmic transport > nuclear pore complex (NPC) > central subcomplex > nucleoporin (NUP35)

Organism: Brachypodium distachyon
Source: MapMan bin assignment (PLAZA 5.0)

Genes assigned to this bin (2):
- Bradi2g19500
- LOC100842837 (nuclear pore complex protein NUP35)

Identifier: 23.5.1.1.6.5
Parent bin: Protein translocation > nucleus > nucleocytoplasmic transport > nuclear pore complex (NPC) > central subcomplex
